Set: KEGG_TRANS-CINNAMATE_4-MONOOXYGENASE
Species: Populus trichocarpa
Database: PlantGSEA
Description: trans-cinnamate 4-monooxygenase

Genes (2):
- Potri.013G157900
- Potri.019G130700
